Lipid metabolism > fatty acid biosynthesis > endoplasmic reticulum-localized fatty acid elongase (FAE) system > fatty acid elongation complex > enoyl-CoA reductase (ECR)
Triticum turgidum, MapMan bin assignment (PLAZA 5.0)

Identifier: 5.1.6.1.3
Parent bin: Lipid metabolism > fatty acid biosynthesis > endoplasmic reticulum-localized fatty acid elongase (FAE) system > fatty acid elongation complex

Genes assigned to this bin (1):
- TRITD3Av1G020860
